Rap1 signaling pathway - Suncus etruscus (white-toothed pygmy shrew)
KEGG pathway setr04015
Organism: Suncus etruscus (white-toothed pygmy shrew) (Eukaryotes > Animals > Mammals > Eulipotyphla)
Derived from the reference map by orthology, which does not show that the pathway is active here.
Class: Environmental Information Processing > Signal transduction

Rap1 is a small GTPase that controls diverse processes, such as cell adhesion, cell-cell junction formation and cell polarity. Like all G proteins, Rap1 cycles between an inactive GDP-bound and an active GTP-bound conformation. A variety of extracellular signals control this cycle through the regulation of several unique guanine nucleotide exchange factors (GEFs) and GTPase activating proteins (GAPs). Rap1 plays a dominant role in the control of cell-cell and cell-matrix interactions by regulating the function of integrins and other adhesion molecules in various cell types. Rap1 also regulates MAP kinase (MAPK) activity in a manner highly dependent on the context of cell types.

## Interactions and regulation (reference wiring, genes placed by orthology)
  DRD2/CNR1 activates GNAI3 group (GNAI3, GNAI2, GNAI1, GNAO1).
  Calcium cation binds CALM1 group (CALM1, CALML4, CALM2, CALM3, 126001307 [CALM], 126013297 [CALM], 126013298 [CALM], 126031280 [CALM]).
  CALM1 group activates ADCY1 group (ADCY1, ADCY2, ADCY3, ADCY4, ADCY5, ADCY6, ADCY7, ADCY8, ADCY9).
  ADCY1 group activates 3',5'-Cyclic AMP.
  3',5'-Cyclic AMP activates RAPGEF3/RAPGEF4.
  RAPGEF3/RAPGEF4 activates RAP1A/RAP1B/126006387 [RAP1B].
  MRAS inhibits RAPGEF5.
  RAPGEF5 activates RAP1A/RAP1B/126006387 [RAP1B].
  GDP binds RAP1A/RAP1B/126006387 [RAP1B].
  DOCK4 activates RAP1A/RAP1B/126006387 [RAP1B].
  RAP1GAP activates RAP1A/RAP1B/126006387 [RAP1B].
  RAP1A/RAP1B/126006387 [RAP1B] activates APBB1IP, ARAP3, the complex of SRC + FARP2, the complex of VAV3/VAV2/VAV1 + TIAM1, AFDN, KRIT1, RGS14, RASSF5, PRKD1/PRKD3/PRKD2, BRAF, MAP2K3/MAP2K6, PIK3CD group (PIK3CD, PIK3CB, PIK3CA, PIK3R1, PIK3R3, PIK3R2) and PLCE1.
  RAP1A/RAP1B/126006387 [RAP1B] inhibits ID1 and RALGDS.
  RALGDS activates RALA/RALB and RAC1/RAC2/RAC3.
  ID1 inhibits THBS1.
  ARAP3 activates RHOA.
  RHOA activates ACTG1/ACTB.
  APBB1IP activates TLN1/TLN2, PFN1 group (PFN1, PFN3, PFN4, PFN2) and VASP/ENAH/EVL.
  TLN1/TLN2 activates ITGA2B/ITGB3.
  VASP/ENAH/EVL activates ACTG1/ACTB.
  PFN1 group activates ACTG1/ACTB.
  The complex of SRC + FARP2 activates CDC42 group (CDC42, 125994825 [CDC42], 125998704 [CDC42], 126018299 [CDC42], 126024665 [CDC42], 126028736 [CDC42]).
  CDC42 group activates ACTG1/ACTB and the complex of PRKCZ/PRKCI + PARD6B/PARD6G/PARD6A + PARD3.
  RASSF5 activates ITGAL group (ITGAL, ITGAM, ITGB2, ITGB1).
  RGS14 activates ITGAL group.
  KRIT1 activates CTNNB1.
  CTNNB1 activates CDH1.
  AFDN activates CTNND1.
  AFDN inhibits SIPA1.
  SIPA1 activates RAP1A/RAP1B/126006387 [RAP1B].
  CTNND1 activates CDH1.
  The complex of VAV3/VAV2/VAV1 + TIAM1 activates RAC1/RAC2/RAC3.
  RAC1/RAC2/RAC3 activates the complex of PRKCZ/PRKCI + PARD6B/PARD6G/PARD6A + PARD3.
  PIK3CD group activates AKT3/AKT2/AKT1.
  MAP2K3/MAP2K6 activates MAPK14 group (MAPK14, MAPK13, MAPK11, MAPK12).
  BRAF activates MAP2K1/MAP2K2.
  MAP2K1/MAP2K2 activates MAPK3/MAPK1 by phosphorylation.
  PRKD1/PRKD3/PRKD2 activates ITGAL group.
  F2R group (F2R, F2RL3, P2RY1, LPAR1, LPAR2, LPAR3, LPAR5, ADORA2A, ADORA2B) activates GNAS/126013337 [GNAS] and 126003511 [GNAQ].
  126003511 [GNAQ] activates PLCB1 group (PLCB1, PLCB3, PLCB4, PLCB2).
  PLCB1 group activates Diacylglycerol and Calcium cation.
  Calcium cation activates RASGRP2.
  RASGRP2 activates RAP1A/RAP1B/126006387 [RAP1B].
  Diacylglycerol activates RASGRP3.
  RASGRP3 activates RAP1A/RAP1B/126006387 [RAP1B].
  GNAS/126013337 [GNAS] activates ADCY1 group.
  SIPA1L1 activates RAP1A/RAP1B/126006387 [RAP1B].
  SIPA1L2 activates RAP1A/RAP1B/126006387 [RAP1B].
  EGF group (EGF, FGF1, FGF2, FGF8, FGF10, FGF17, FGF6, FGF20, FGF18, FGF9, FGF3, FGF4, FGF7, FGF22, FGF5, FGF19, FGF21, FGF23, NGF, INS, IGF1, PDGFA, PDGFB, PDGFC, PDGFD, CSF1, KITLG, VEGFA, VEGFB, PGF, VEGFD, VEGFC, HGF, ANGPT1, ANGPT2, ANGPT4, EFNA5, EFNA4, EFNA3, EFNA1, EFNA2) activates EGFR group (EGFR, FGFR1, FGFR2, FGFR3, FGFR4, NGFR, INSR, IGF1R, PDGFRA, PDGFRB, CSF1R, KIT, FLT1, FLT4, KDR, MET, TEK, EPHA2).
  EGFR group activates PLCB1 group and CRK/CRKL.
  CRK/CRKL activates RAPGEF1.
  RAPGEF1 activates RAP1A/RAP1B/126006387 [RAP1B].
  CDH1 activates RAPGEF1.
  BCAR1 activates CRK/CRKL.
  CTNNB1 activates MAGI1/MAGI2/MAGI3.
  MAGI1/MAGI2/MAGI3 activates RAPGEF2/RAPGEF6.
  RAPGEF2/RAPGEF6 activates RAP1A/RAP1B/126006387 [RAP1B].
  LAT activates the complex of LCP2 + FYB1 + SKAP1.
  PLCG1 activates Diacylglycerol and Calcium cation.
  Diacylglycerol activates PRKCA/PRKCB/PRKCG.
  PRKCA/PRKCB/PRKCG activates PRKD1/PRKD3/PRKD2.
  PRKD1/PRKD3/PRKD2 activates RAP1A/RAP1B/126006387 [RAP1B].
  The complex of LCP2 + SKAP1 activates RAP1A/RAP1B/126006387 [RAP1B].
  GTP binds RAP1A/RAP1B/126006387 [RAP1B].
  HRAS group (HRAS, KRAS, NRAS, RRAS) activates BRAF, RAF1 and PLCE1.
  HRAS group binds GTP.
  RAF1 activates MAP2K1/MAP2K2.

## Genes
  FGF8 (125994821): fibroblast growth factor 8 isoform X1 [K04358]
  125994825: cell division control protein 42 homolog [K04393]
  FGFR2 (125994891): fibroblast growth factor receptor 2 isoform X1 [K05093; EC 2.7.10.1]
  VEGFA (125996266): vascular endothelial growth factor A [K05448]
  MAPK14 (125996324): mitogen-activated protein kinase 14 isoform X1 [K04441; EC 2.7.11.24]
  MAPK13 (125996366): mitogen-activated protein kinase 13 [K04441; EC 2.7.11.24]
  ADCY8 (125997104): adenylate cyclase type 8 isoform X1 [K08048; EC 4.6.1.1]
  MAGI3 (125997233): membrane-associated guanylate kinase, WW and PDZ domain-containing protein 3 isoform X1 [K06112]
  CSF1 (125997278): macrophage colony-stimulating factor 1 isoform X1 [K05453]
  GNAI3 (125997317): guanine nucleotide-binding protein G(i) subunit alpha-3 [K04630]
  NGF (125997353): beta-nerve growth factor [K02582]
  NRAS (125997372): GTPase NRas [K07828]
  RAP1A (125997373): ras-related protein Rap-1A isoform X1 [K04353]
  VAV3 (125997407): LOW QUALITY PROTEIN: guanine nucleotide exchange factor VAV3 [K05730]
  RAF1 (125998044): RAF proto-oncogene serine/threonine-protein kinase isoform X1 [K04366; EC 2.7.11.1]
  F2R (125998045): proteinase-activated receptor 1 [K03914]
  SKAP1 (125998076): src kinase-associated phosphoprotein 1 [K17699]
  PRKD1 (125998436): serine/threonine-protein kinase D1 isoform X1 [K06070; EC 2.7.11.13]
  125998704: cell division control protein 42 homolog [K04393]
  VEGFD (125998737): vascular endothelial growth factor D [K05449]
  FYB1 (125999964): LOW QUALITY PROTEIN: FYN-binding protein 1 [K17698]
  ADCY2 (126000769): adenylate cyclase type 2 [K08042; EC 4.6.1.1]
  ADCY4 (126001049): adenylate cyclase type 4 [K08044; EC 4.6.1.1]
  FGF10 (126001075): fibroblast growth factor 10 [K04358]
  ADCY9 (126001221): adenylate cyclase type 9 [K08049; EC 4.6.1.1]
  GRIN2A (126001222): glutamate receptor ionotropic, NMDA 2A [K05209]
  126001307: calmodulin-1-like [K02183]
  PIK3R1 (126001552): LOW QUALITY PROTEIN: phosphatidylinositol 3-kinase regulatory subunit alpha [K02649]
  KRIT1 (126001687): krev interaction trapped protein 1 [K17705]
  EFNA5 (126001958): ephrin-A5 isoform X1 [K05462]
  FGF17 (126003322): fibroblast growth factor 17 isoform X1 [K04358]
  PDGFC (126003432): platelet-derived growth factor C [K05450]
  126003511: guanine nucleotide-binding protein G(q) subunit alpha [K04634]
  CALM1 (126003621): calmodulin-1 [K02183]
  EVL (126003645): LOW QUALITY PROTEIN: ena/VASP-like protein [K23487]
  FGF2 (126003833): fibroblast growth factor 2 [K18497]
  RAPGEF2 (126003878): rap guanine nucleotide exchange factor 2 isoform X1 [K08018]
  SIPA1L1 (126003959): signal-induced proliferation-associated 1-like protein 1 isoform X1 [K17701]
  PGF (126004091): placenta growth factor [K16859]
  TEK (126004527): LOW QUALITY PROTEIN: angiopoietin-1 receptor [K05121; EC 2.7.10.1]
  RASSF5 (126004546): ras association domain-containing protein 5 [K08015]
  MET (126004843): hepatocyte growth factor receptor isoform X1 [K05099; EC 2.7.10.1]
  LPAR3 (126005937): lysophosphatidic acid receptor 3 [K04294]
  MAPK11 (126006273): mitogen-activated protein kinase 11 [K04441; EC 2.7.11.24]
  MAPK12 (126006370): mitogen-activated protein kinase 12 [K04441; EC 2.7.11.24]
  PDGFB (126006376): platelet-derived growth factor subunit B [K17386]
  RAC2 (126006381): ras-related C3 botulinum toxin substrate 2 [K07860]
  126006387: ras-related protein Rap-1b [K07836]
  PDGFRB (126006402): platelet-derived growth factor receptor beta [K05089; EC 2.7.10.1]
  FGFR1 (126006406): fibroblast growth factor receptor 1 isoform X1 [K04362; EC 2.7.10.1]
  CSF1R (126006483): macrophage colony-stimulating factor 1 receptor [K05090; EC 2.7.10.1]
  EPHA2 (126006516): ephrin type-A receptor 2 [K05103; EC 2.7.10.1]
  RAP1GAP (126006533): rap1 GTPase-activating protein 1 isoform X1 [K17700]
  FGF6 (126006634): LOW QUALITY PROTEIN: fibroblast growth factor 6 [K04358]
  CNR1 (126006724): cannabinoid receptor 1 [K04277]
  FGF20 (126006877): fibroblast growth factor 20 [K04358]
  FGF23 (126006944): fibroblast growth factor 23 [K22428]
  LPAR5 (126006957): lysophosphatidic acid receptor 5 [K08390]
  VEGFC (126007180): vascular endothelial growth factor C [K05449]
  MAP2K6 (126008206): dual specificity mitogen-activated protein kinase kinase 6 [K04433; EC 2.7.12.2]
  HGF (126008496): hepatocyte growth factor isoform X1 [K05460]
  TLN1 (126008648): talin-1 isoform X1 [K06271]
  FARP2 (126008650): LOW QUALITY PROTEIN: FERM, ARHGEF and pleckstrin domain-containing protein 2 [K06082]
  TLN2 (126008753): talin-2 isoform X1 [K06271]
  RALB (126008878): ras-related protein Ral-B [K07835]
  RAPGEF4 (126009160): rap guanine nucleotide exchange factor 4 isoform X1 [K04351]
  VAV2 (126009330): guanine nucleotide exchange factor VAV2 isoform X1 [K05730]
  ANGPT1 (126009505): angiopoietin-1 [K05465]
  RALGDS (126009524): ral guanine nucleotide dissociation stimulator isoform X1 [K08732]
  RAPGEF1 (126009589): rap guanine nucleotide exchange factor 1 [K06277]
  BRAF (126010754): serine/threonine-protein kinase B-raf isoform X1 [K04365; EC 2.7.11.1]
  PRKCI (126010846): protein kinase C iota type [K06069; EC 2.7.11.13]
  PRKCZ (126010949): protein kinase C zeta type [K18952; EC 2.7.11.13]
  PIK3R3 (126011086): phosphatidylinositol 3-kinase regulatory subunit gamma isoform X1 [K02649]
  CDC42 (126011308): cell division control protein 42 homolog isoform X1 [K04393]
  PIK3CD (126011501): phosphatidylinositol 4,5-bisphosphate 3-kinase catalytic subunit delta isoform [K00922; EC 2.7.1.153]
  LCP2 (126011898): lymphocyte cytosolic protein 2 [K07361]
  FGF18 (126011901): fibroblast growth factor 18 [K04358]
  RGS14 (126011955): regulator of G-protein signaling 14 [K17706]
  PFN1 (126011975): profilin-1 [K05759]
  PFN3 (126012000): profilin-3 [K05759]
  FGFR4 (126012016): fibroblast growth factor receptor 4 [K05095; EC 2.7.10.1]
  PIK3CB (126012035): phosphatidylinositol 4,5-bisphosphate 3-kinase catalytic subunit beta isoform [K00922; EC 2.7.1.153]
  PIK3CA (126012036): phosphatidylinositol 4,5-bisphosphate 3-kinase catalytic subunit alpha isoform [K00922; EC 2.7.1.153]
  MRAS (126012178): ras-related protein M-Ras [K07831]
  P2RY1 (126013252): P2Y purinoceptor 1 [K04270]
  126013297: calmodulin-like protein 3 [K02183]
  126013298: calmodulin-4-like [K02183]
  GNAS (126013317): LOW QUALITY PROTEIN: guanine nucleotide-binding protein G(s) subunit alpha [K04632]
  126013337: neuroendocrine secretory protein 55-like [K04632]
  PARD3 (126013353): partitioning defective 3 homolog isoform X1 [K04237]
  ENAH (126013376): protein enabled homolog isoform X1 [K05746]
  AKT3 (126013417): RAC-gamma serine/threonine-protein kinase isoform X1 [K04456; EC 2.7.11.1]
  ACTG1 (126013539): actin, cytoplasmic 2 [K05692]
  MAP2K3 (126013729): dual specificity mitogen-activated protein kinase kinase 3 [K04432; EC 2.7.12.2]
  RAC3 (126013731): ras-related C3 botulinum toxin substrate 3 [K07861]
  ADORA2B (126013733): adenosine receptor A2b [K04267]
  MAGI1 (126013914): LOW QUALITY PROTEIN: membrane-associated guanylate kinase, WW and PDZ domain-containing protein 1 [K05631]
  ITGB1 (126013943): integrin beta-1 [K05719]
  EGFR (126013961): epidermal growth factor receptor [K04361; EC 2.7.10.1]
  GNAI2 (126014071): guanine nucleotide-binding protein G(i) subunit alpha-2 [K04630]
  RHOA (126014129): LOW QUALITY PROTEIN: transforming protein RhoA [K04513]
  APBB1IP (126014516): amyloid beta A4 precursor protein-binding family B member 1-interacting protein [K17704]
  FGF9 (126015702): fibroblast growth factor 9 [K04358]
  FLT4 (126015747): vascular endothelial growth factor receptor 3 [K05097; EC 2.7.10.1]
  FLT1 (126015921): vascular endothelial growth factor receptor 1 [K05096; EC 2.7.10.1]
  CALML4 (126015982): calmodulin-like protein 4 [K02183]
  PDGFD (126016055): platelet-derived growth factor D isoform X1 [K05450]
  DRD2 (126016140): D(2) dopamine receptor [K04145]
  PLCG1 (126017276): 1-phosphatidylinositol 4,5-bisphosphate phosphodiesterase gamma-1 isoform X1 [K01116; EC 3.1.4.11]
  PLCB1 (126017277): 1-phosphatidylinositol 4,5-bisphosphate phosphodiesterase beta-1 isoform X1 [K05858; EC 3.1.4.11]
  PRKCA (126017297): protein kinase C alpha type [K02677; EC 2.7.11.13]
  SRC (126017330): proto-oncogene tyrosine-protein kinase Src isoform X1 [K05704; EC 2.7.10.2]
  ANGPT4 (126017359): angiopoietin-4 isoform X1 [K05467]
  ID1 (126017462): DNA-binding protein inhibitor ID-1 [K04680]
  PLCB3 (126017588): 1-phosphatidylinositol 4,5-bisphosphate phosphodiesterase beta-3 [K05858; EC 3.1.4.11]
  CTNND1 (126017600): catenin delta-1 isoform X1 [K05690]
  VEGFB (126017939): vascular endothelial growth factor B isoform X1 [K16858]
  SIPA1 (126018054): signal-induced proliferation-associated protein 1 [K08013]
  PLCB4 (126018105): 1-phosphatidylinositol 4,5-bisphosphate phosphodiesterase beta-4 isoform X1 [K05858; EC 3.1.4.11]
  NGFR (126018196): LOW QUALITY PROTEIN: tumor necrosis factor receptor superfamily member 16 [K02583]
  126018299: cell division control protein 42 homolog [K04393]
  FGF19 (126018800): fibroblast growth factor 19 [K22603]
  FGF3 (126018801): fibroblast growth factor 3 [K04358]
  RASGRP2 (126019028): RAS guanyl-releasing protein 2 isoform X1 [K12361]
  FGF4 (126019083): fibroblast growth factor 4 [K04358]
  HRAS (126019084): GTPase HRas [K02833]
  INS (126019098): insulin [K04526]
  PARD6B (126019150): partitioning defective 6 homolog beta [K06093]
  FGF7 (126020032): fibroblast growth factor 7 [K04358]
  EFNA4 (126020137): ephrin-A4 [K05462]
  ITGA2B (126020216): LOW QUALITY PROTEIN: integrin alpha-IIb [K06476]
  ITGB3 (126020271): integrin beta-3 [K06493]
  PARD6G (126020327): partitioning defective 6 homolog gamma [K06093]
  RALA (126020426): ras-related protein Ral-A [K07834]
  EFNA3 (126020759): ephrin-A3 isoform X1 [K05462]
  EFNA1 (126020762): ephrin-A1 [K05462]
  GRIN1 (126020805): LOW QUALITY PROTEIN: glutamate receptor ionotropic, NMDA 1 [K05208]
  CTNNB1 (126020938): catenin beta-1 [K02105]
  CRK (126021156): LOW QUALITY PROTEIN: adapter molecule crk [K04438]
  IGF1R (126021814): insulin-like growth factor 1 receptor [K05087; EC 2.7.10.1]
  RAP1B (126021897): ras-related protein Rap-1b [K07836]
  MAP2K1 (126021920): dual specificity mitogen-activated protein kinase kinase 1 [K04368; EC 2.7.12.2]
  DOCK4 (126022063): dedicator of cytokinesis protein 4 [K17697]
  MAGI2 (126022240): membrane-associated guanylate kinase, WW and PDZ domain-containing protein 2 isoform X1 [K05629]
  IGF1 (126022310): insulin-like growth factor I isoform X1 [K05459]
  GRIN2B (126022424): glutamate receptor ionotropic, NMDA 2B [K05210]
  ADCY6 (126022668): adenylate cyclase type 6 [K08046; EC 4.6.1.1]
  RAPGEF3 (126022758): rap guanine nucleotide exchange factor 3 [K08014]
  KRAS (126022823): GTPase KRas isoform X1 [K07827]
  GNAI1 (126022872): guanine nucleotide-binding protein G(i) subunit alpha-1 [K04630]
  KITLG (126022954): kit ligand [K05461]
  RASGRP3 (126023857): LOW QUALITY PROTEIN: ras guanyl-releasing protein 3 [K12362]
  PRKD3 (126023905): serine/threonine-protein kinase D3 [K06070; EC 2.7.11.13]
  CALM2 (126023953): calmodulin-2 [K02183]
  ADCY3 (126024026): adenylate cyclase type 3 [K08043; EC 4.6.1.1]
  PFN4 (126024051): profilin-4 [K05759]
  LPAR1 (126024373): lysophosphatidic acid receptor 1 [K04289]
  PLCB2 (126024570): 1-phosphatidylinositol 4,5-bisphosphate phosphodiesterase beta-2 [K05858; EC 3.1.4.11]
  126024665: LOW QUALITY PROTEIN: cell division control protein 42 homolog [K04393]
  AFDN (126024707): afadin isoform X1 [K05702]
  THBS1 (126024782): thrombospondin-1 [K16857]
  PFN2 (126025567): profilin-2 isoform X1 [K05759]
  RAPGEF5 (126025574): rap guanine nucleotide exchange factor 5 [K08019]
  ITGB2 (126025916): integrin beta-2 [K06464]
  TIAM1 (126026136): LOW QUALITY PROTEIN: rho guanine nucleotide exchange factor TIAM1 [K05731]
  ADCY5 (126026247): adenylate cyclase type 5 [K08045; EC 4.6.1.1]
  ADCY7 (126027080): adenylate cyclase type 7 [K08047; EC 4.6.1.1]
  GNAO1 (126027101): guanine nucleotide-binding protein G(o) subunit alpha isoform X1 [K04534]
  RRAS (126027209): ras-related protein R-Ras [K07829]
  CDH1 (126027347): cadherin-1 [K05689]
  BCAR1 (126027351): breast cancer anti-estrogen resistance protein 1 isoform X1 [K05726]
  PARD6A (126027420): partitioning defective 6 homolog alpha isoform X1 [K06093]
  EGF (126027570): pro-epidermal growth factor [K04357]
  SIPA1L3 (126027580): signal-induced proliferation-associated 1-like protein 3 [K17703]
  RAPGEF6 (126027709): rap guanine nucleotide exchange factor 6 isoform X1 [K08020]
  FGF1 (126027928): fibroblast growth factor 1 [K18496]
  ARAP3 (126027948): LOW QUALITY PROTEIN: arf-GAP with Rho-GAP domain, ANK repeat and PH domain-containing protein 3 [K12490]
  PRKCG (126027978): protein kinase C gamma type [K19663; EC 2.7.11.13]
  AKT2 (126028133): RAC-beta serine/threonine-protein kinase [K04456; EC 2.7.11.1]
  CALM3 (126028268): calmodulin-3 [K02183]
  PRKD2 (126028285): serine/threonine-protein kinase D2 [K06070; EC 2.7.11.13]
  VASP (126028574): vasodilator-stimulated phosphoprotein [K06274]
  FGF21 (126028612): fibroblast growth factor 21 [K22429]
  126028736: LOW QUALITY PROTEIN: cell division control protein 42 homolog [K04393]
  LAT (126029540): linker for activation of T-cells family member 1 [K07362]
  EFNA2 (126029639): ephrin-A2 [K05462]
  MAP2K2 (126029670): dual specificity mitogen-activated protein kinase kinase 2 [K04369; EC 2.7.12.2]
  ADCY1 (126029834): adenylate cyclase type 1 [K08041; EC 4.6.1.1]
  ITGAL (126029883): integrin alpha-L [K05718]
  MAPK3 (126029893): mitogen-activated protein kinase 3 [K04371; EC 2.7.11.24]
  LPAR2 (126030190): lysophosphatidic acid receptor 2 [K04291]
  PIK3R2 (126030200): phosphatidylinositol 3-kinase regulatory subunit beta [K02649]
  F2RL3 (126030216): proteinase-activated receptor 4 [K04236]
  ACTB (126030444): actin, cytoplasmic 1 [K05692]
  PDGFA (126030482): platelet-derived growth factor subunit A isoform X1 [K04359]
  RAC1 (126030488): ras-related C3 botulinum toxin substrate 1 isoform X1 [K04392]
  FGF22 (126030532): fibroblast growth factor 22 [K04358]
  SIPA1L2 (126030714): signal-induced proliferation-associated 1-like protein 2 isoform X1 [K17702]
  PRKCB (126030861): protein kinase C beta type isoform X1 [K19662; EC 2.7.11.13]
  ITGAM (126030989): integrin alpha-M [K06461]
  INSR (126031127): insulin receptor [K04527; EC 2.7.10.1]
  VAV1 (126031136): proto-oncogene vav isoform X1 [K05730]
  126031280: calmodulin-1-like [K02183]
  FGFR3 (126032236): fibroblast growth factor receptor 3 [K05094; EC 2.7.10.1]
  KDR (126032296): vascular endothelial growth factor receptor 2 [K05098; EC 2.7.10.1]
  KIT (126032299): mast/stem cell growth factor receptor Kit [K05091; EC 2.7.10.1]
  PDGFRA (126032431): platelet-derived growth factor receptor alpha [K04363; EC 2.7.10.1]
  FGF5 (126032628): fibroblast growth factor 5 [K04358]
  AKT1 (126033346): RAC-alpha serine/threonine-protein kinase [K04456; EC 2.7.11.1]
  ANGPT2 (126033630): angiopoietin-2 [K05466]
  ADORA2A (126033693): adenosine receptor A2a [K04266]
  MAPK1 (126033704): mitogen-activated protein kinase 1 [K04371; EC 2.7.11.24]
  CRKL (126033713): crk-like protein [K04438]
  PLCE1 (126033783): 1-phosphatidylinositol 4,5-bisphosphate phosphodiesterase epsilon-1 [K05860; EC 3.1.4.11]

## Compounds on the reference map, across all species
GDP; GTP; Calcium cation; Diacylglycerol; 3',5'-Cyclic AMP

## Related pathways
  MAPK signaling pathway; Ras signaling pathway; Calcium signaling pathway; PI3K-Akt signaling pathway; Focal adhesion; Adherens junction; T cell receptor signaling pathway; Regulation of actin cytoskeleton
